Gut microbiome atlas model msp_1128: Cyanoamino acid metabolism
Organism: unclassified Agathobaculum (metagenomic species pangenome msp_1128)
5 reactions.
The model file names no subsystems; reactions are grouped by the subsystem or pathway that their identifiers have in BiGG, VMH, KEGG or MetaCyc, so a group may be only a fragment of its pathway.

1. gamma-Amino-gamma-cyanobutanoate aminohydrolase, EC 3.5.5.1
   NH3 + L-Glutamate -> 2 H2O + H+ + 4-Amino-4-cyanobutanoic acid  (cytosol)

2. amygdalin beta-glucosidase, EC 3.2.1.117
   H2O + (R)-Amygdalin -> D-Glucose + (R)-Prunasin  (cytosol)

3. (R)-Prunasin beta-D-glucohydrolase, EC 3.2.1.118
   H2O + (R)-Prunasin -> D-Glucose + Mandelonitrile  (cytosol)

4. alpha-Aminopropiononitrile aminohydrolase, EC 3.5.5.1
   NH3 + Alanine -> 2 H2O + H+ + alpha-Aminopropiononitrile  (cytosol)

5. nitrilase, EC 3.5.5.1
   NH3 + L-Alanine -> 2 H2O + H+ + alpha-Aminopropiononitrile  (cytosol)